One subsystem of AGORA2 Citrobacter amalonaticus FDAARGOS 122, a genome-scale metabolic model of Citrobacter amalonaticus FDAARGOS 122, version 2.01: 30 reactions and 23 genes.

- D-Arabinose 5-phosphate + Water + Phosphoenolpyruvate <=> 3-Deoxy-D-manno-octulosonate 8-phosphate + hydrogenphosphate in the cytosol. 3-deoxy-D-manno-octulosonic-acid 8-phosphate synthease, reversible (EC 2.5.1.55), encoded by Citrobacter_amalonaticus_FDAARGOS_122__.RAST.CDS.4314.
- Water + 3-Deoxy-D-manno-octulosonate 8-phosphate => 3-Deoxy-D-manno-2-octulosonate + hydrogenphosphate in the cytosol. 3-deoxy-manno-octulosonate-8-phosphatase (EC 3.1.3.45), encoded by Citrobacter_amalonaticus_FDAARGOS_122__.RAST.CDS.2239.
- CTP + 3-Deoxy-D-manno-2-octulosonate => CMP-3-deoxy-D-manno-octulosonate + Diphosphate in the cytosol. 3-deoxy-manno-octulosonate cytidylyltransferase (EC 2.7.7.38), encoded by Citrobacter_amalonaticus_FDAARGOS_122__.RAST.CDS.3413.
- CMP-3-deoxy-D-manno-octulosonate + KDO-lipid IV(A) <=> CMP + proton + KDO(2)-lipid IV(A) in the cytosol. 3-deoxy-D-manno-octulosonic acid transferase (EC 2.4.99.13), no gene assigned.
- Dodecanoyl-ACP (n-C12:0ACP) + KDO(2)-lipid IV(A) => acyl carrier protein + KDO(2)-lipid IV(A) with laurate in the cytosol. Endotoxin Synthesis (lauroyl transferase) (EC 2.3.1.-), encoded by Citrobacter_amalonaticus_FDAARGOS_122__.RAST.CDS.4463 or Citrobacter_amalonaticus_FDAARGOS_122__.RAST.CDS.400 or Citrobacter_amalonaticus_FDAARGOS_122__.RAST.CDS.3576 or Citrobacter_amalonaticus_FDAARGOS_122__.RAST.CDS.2751.
- KDO(2)-lipid IV(A) with laurate + Myristoyl-ACP (n-C14:0ACP) => acyl carrier protein + KDO(2)-lipid (A) in the cytosol. Endotoxin Synthesis (myristoyl transferase) (EC 2.3.1.-), no gene assigned.
- ADP-L-glycero-D-manno-heptose + KDO(2)-lipid (A) => ADP + proton + heptosyl-kdo2-lipidA in the cytosol. heptosyltransferase I (LPS core synthesis) (EC 2.4.1.-), encoded by Citrobacter_amalonaticus_FDAARGOS_122__.RAST.CDS.1836.
- ADP-L-glycero-D-manno-heptose + heptosyl-kdo2-lipidA => ADP + proton + heptosyl-heptosyl-kdo2-lipidA in the cytosol. heptosyltransferase II (LPS core synthesis) (EC 2.4.1.-), encoded by Citrobacter_amalonaticus_FDAARGOS_122__.RAST.CDS.1837.
- ATP + heptosyl-heptosyl-kdo2-lipidA => ADP + proton + phospho-heptosyl-heptosyl-kdo2-lipidA in the cytosol. LPS heptose kinase I (LPS core synthesis) (EC 2.7.1.166), encoded by Citrobacter_amalonaticus_FDAARGOS_122__.RAST.CDS.1827.
- ADP-L-glycero-D-manno-heptose + phospho-heptosyl-heptosyl-kdo2-lipidA => ADP + proton + heptosyl-phospho-heptosyl-heptosyl-kdo2-lipidA in the cytosol. heptosyltransferase III (LPS core synthesis) (EC 2.4.1.-), encoded by Citrobacter_amalonaticus_FDAARGOS_122__.RAST.CDS.1825.
- ATP + heptosyl-phospho-heptosyl-heptosyl-kdo2-lipidA => ADP + proton + phospho-heptosyl-phospho-heptosyl-heptosyl-kdo2-lipidA in the cytosol. LPS heptose kinase II (LPS core synthesis) (EC 2.7.1.167), encoded by Citrobacter_amalonaticus_FDAARGOS_122__.RAST.CDS.1832.
- CMP-3-deoxy-D-manno-octulosonate + phospho-heptosyl-phospho-heptosyl-heptosyl-kdo2-lipidA => CMP + proton + kdo-phospho-heptosyl-phospho-heptosyl-heptosyl-kdo2-lipidA in the cytosol. 3-deoxy-D-manno-octulosonic acid transferase III (LPS core biosynthesis) (EC 2.4.99.12), encoded by Citrobacter_amalonaticus_FDAARGOS_122__.RAST.CDS.1833.
- dTDP-L-rhamnose + kdo-phospho-heptosyl-phospho-heptosyl-heptosyl-kdo2-lipidA => dTDP + proton + inner core oligosaccharide lipid A (E coli) in the cytosol. rhamnosyltransferase I (LPS core biosynthesis) (EC 2.4.1.-), no gene assigned.
- inner core oligosaccharide lipid A (E coli) + UDPglucose => glucosyl-inner core oligosaccharide lipid A + proton + UDP in the cytosol. glucosyltransferase I (LPS core synthesis) (EC 2.4.1.-), encoded by Citrobacter_amalonaticus_FDAARGOS_122__.RAST.CDS.1826.
- glucosyl-inner core oligosaccharide lipid A + UDPglucose => galactosyl-glucosyl-inner core oligosaccharide lipid A + proton + UDP in the cytosol. galactosyltransferase I (LPS core synthesis) (EC 2.4.1.-), encoded by Citrobacter_amalonaticus_FDAARGOS_122__.RAST.CDS.1829.
- galactosyl-glucosyl-inner core oligosaccharide lipid A + UDPglucose => glucosyl-galactosyl-glucosyl-inner core oligosaccharide lipid A + proton + UDP in the cytosol. glucosyltransferase II (LPS core synthesis) (EC 2.4.1.-), no gene assigned.
- glucosyl-galactosyl-glucosyl-inner core oligosaccharide lipid A + UDPglucose => glucosyl-glucosyl-galactosyl-glucosyl-inner core oligosaccharide lipid A + proton + UDP in the cytosol. glucosyltransferase III (LPS core synthesis) (EC 2.4.1.-), no gene assigned.
- ADP-L-glycero-D-manno-heptose + glucosyl-glucosyl-galactosyl-glucosyl-inner core oligosaccharide lipid A => ADP + core oligosaccharide lipid A + proton in the cytosol. heptosyltransferase IV (LPS core synthesis) (EC 2.4.1.56), encoded by Citrobacter_amalonaticus_FDAARGOS_122__.RAST.CDS.1834.
- CMP-3-deoxy-D-manno-octulosonate + 2,3,23-Tetrakis(beta-hydroxymyristoyl)-D-glucosaminyl-1,6-beta-D-glucosamine 1,4-bisphosphate => CMP + proton + KDO-lipid IV(A) in the cytosol. 3-deoxy-D-manno-octulosonic acid transferase (EC 2.4.99.12), no gene assigned.
- Sedoheptulose 7-phosphate <=> D-Glycero-D-manno-heptose 7-phosphate in the cytosol. sedoheptulose 7-phosphate isomerase (reversible) (EC 5.3.1.-), no gene assigned.
- ATP + D-Glycero-D-manno-heptose 7-phosphate => ADP + D-Glycero-D-manno-heptose 1,7-bisphosphate + proton in the cytosol. D-glycero-D-manno-heptose 7-phosphate kinase (EC 2.7.1.167, 2.7.7.70), no gene assigned.
- D-Glycero-D-manno-heptose 1,7-bisphosphate + Water => D-Glycero-D-manno-heptose 1-phosphate + hydrogenphosphate in the cytosol. D-glycero-D-manno-heptose 1,7-bisphosphate phosphatase (EC 3.1.3.82, 3.1.3.83), encoded by Citrobacter_amalonaticus_FDAARGOS_122__.RAST.CDS.2696.
- ATP + D-Glycero-D-manno-heptose 1-phosphate + proton => ADP-D-glycero-D-manno-heptose + Diphosphate in the cytosol. D-glycero-D-manno-hepose 1-phosphate adenyltransferase (EC 2.7.1.167, 2.7.7.70), no gene assigned.
- ADP-D-glycero-D-manno-heptose => ADP-L-glycero-D-manno-heptose in the cytosol. ADP-D-glycero-D-manno-heptose epimerase (EC 5.1.3.20), encoded by Citrobacter_amalonaticus_FDAARGOS_122__.RAST.CDS.1838.
- dTDP-4-dehydro-6-deoxy-L-mannose(2-) + proton + Nicotinamide adenine dinucleotide phosphate - reduced <=> dTDP-L-rhamnose + Nicotinamide adenine dinucleotide phosphate in the cytosol. dTDP-4-dehydrorhamnose reductase, reversible (EC 1.1.1.133), no gene assigned.
- Water + UDP-3-O-(3-hydroxytetradecanoyl)-N-acetylglucosamine => Acetate + UDP-3-O-(3-hydroxytetradecanoyl)-D-glucosamine in the cytosol. UDP-3-O-acetylglucosamine deacetylase (EC 3.5.1.108), encoded by Citrobacter_amalonaticus_FDAARGOS_122__.RAST.CDS.2591.
- (R)-3-Hydroxytetradecanoyl-[acyl-carrier protein] + UDP-3-O-(3-hydroxytetradecanoyl)-D-glucosamine => acyl carrier protein + proton + UDP-2,3-bis(3-hydroxytetradecanoyl)glucosamine in the cytosol. UDP-3-O-(3-hydroxymyristoyl)glucosamine acyltransferase (EC 2.3.1.191), encoded by Citrobacter_amalonaticus_FDAARGOS_122__.RAST.CDS.2674.
- 2,3-Bis(3-hydroxytetradecanoyl)-beta-D-glucosaminyl 1-phosphate + UDP-2,3-bis(3-hydroxytetradecanoyl)glucosamine => proton + Lipid A Disaccharide + UDP in the cytosol. Lipid A disaccaride synthase (EC 2.4.1.182), encoded by Citrobacter_amalonaticus_FDAARGOS_122__.RAST.CDS.2677.
- ATP + Lipid A Disaccharide => ADP + proton + 2,3,23-Tetrakis(beta-hydroxymyristoyl)-D-glucosaminyl-1,6-beta-D-glucosamine 1,4-bisphosphate in the cytosol. Tetraacyldisaccharide 4kinase (EC 2.7.1.130), encoded by Citrobacter_amalonaticus_FDAARGOS_122__.RAST.CDS.3410.
- Water + UDP-2,3-bis(3-hydroxytetradecanoyl)glucosamine => 2 proton + 2,3-Bis(3-hydroxytetradecanoyl)-beta-D-glucosaminyl 1-phosphate + UMP in the cytosol. UDP-sugar hydrolase (EC 3.6.1.45), encoded by Citrobacter_amalonaticus_FDAARGOS_122__.RAST.CDS.2973.

Genes: Citrobacter_amalonaticus_FDAARGOS_122__.RAST.CDS.1838, Citrobacter_amalonaticus_FDAARGOS_122__.RAST.CDS.4463, Citrobacter_amalonaticus_FDAARGOS_122__.RAST.CDS.400, Citrobacter_amalonaticus_FDAARGOS_122__.RAST.CDS.3576, Citrobacter_amalonaticus_FDAARGOS_122__.RAST.CDS.2751, Citrobacter_amalonaticus_FDAARGOS_122__.RAST.CDS.1829, Citrobacter_amalonaticus_FDAARGOS_122__.RAST.CDS.1826, Citrobacter_amalonaticus_FDAARGOS_122__.RAST.CDS.2696, Citrobacter_amalonaticus_FDAARGOS_122__.RAST.CDS.1827, Citrobacter_amalonaticus_FDAARGOS_122__.RAST.CDS.1832, Citrobacter_amalonaticus_FDAARGOS_122__.RAST.CDS.1836, Citrobacter_amalonaticus_FDAARGOS_122__.RAST.CDS.1837, Citrobacter_amalonaticus_FDAARGOS_122__.RAST.CDS.1825, Citrobacter_amalonaticus_FDAARGOS_122__.RAST.CDS.1834, Citrobacter_amalonaticus_FDAARGOS_122__.RAST.CDS.3413, Citrobacter_amalonaticus_FDAARGOS_122__.RAST.CDS.2239, Citrobacter_amalonaticus_FDAARGOS_122__.RAST.CDS.4314, Citrobacter_amalonaticus_FDAARGOS_122__.RAST.CDS.2677, Citrobacter_amalonaticus_FDAARGOS_122__.RAST.CDS.1833, Citrobacter_amalonaticus_FDAARGOS_122__.RAST.CDS.3410, Citrobacter_amalonaticus_FDAARGOS_122__.RAST.CDS.2674, Citrobacter_amalonaticus_FDAARGOS_122__.RAST.CDS.2591, Citrobacter_amalonaticus_FDAARGOS_122__.RAST.CDS.2973

Subsystem: Lipopolysaccharide biosynthesis